Organism: Maylandia zebra. Proteins placed by automatic annotation (unreviewed entries).

Member: 3-hydroxyacyl-[acyl-carrier-protein] dehydratase (EC 4.2.1.59); 3-oxoacyl-[acyl-carrier-protein] reductase (EC 1.1.1.100); beta-ketoacyl-[acyl-carrier-protein] synthase I (EC 2.3.1.41); [acyl-carrier-protein] S-malonyltransferase (EC 2.3.1.39); enoyl-[acyl-carrier-protein] reductase (NADPH, Re-specific) (EC 1.3.1.39); enoyl-[acyl-carrier-protein] reductase (EC 1.3.1.104); [acyl-carrier-protein] S-acetyltransferase (EC 2.3.1.38); oleoyl-[acyl-carrier-protein] hydrolase (EC 3.1.2.14). Genes: ENSMZEG00005024818.1 (A0A3P9DFK1)
  a (3R)-hydroxyacyl-[ACP] = a (2E)-enoyl-[ACP] + H2O [RHEA:13097]
  (3R)-hydroxydecanoyl-[ACP] = (2E)-decenoyl-[ACP] + H2O [RHEA:41860]
  a (3R)-hydroxyacyl-[ACP] + NADP(+) = a 3-oxoacyl-[ACP] + NADPH + H(+) [RHEA:17397]
  a fatty acyl-[ACP] + malonyl-[ACP] + H(+) = a 3-oxoacyl-[ACP] + holo-[ACP] + CO2 [RHEA:22836]
  holo-[ACP] + malonyl-CoA = malonyl-[ACP] + CoA [RHEA:41792]
  dodecanoyl-[ACP] + malonyl-[ACP] + H(+) = 3-oxotetradecanoyl-[ACP] + holo-[ACP] + CO2 [RHEA:41884]
  tetradecanoyl-[ACP] + malonyl-[ACP] + H(+) = 3-oxohexadecanoyl-[ACP] + holo-[ACP] + CO2 [RHEA:41900]
  hexanoyl-[ACP] + malonyl-[ACP] + H(+) = 3-oxooctanoyl-[ACP] + holo-[ACP] + CO2 [RHEA:41836]
  octanoyl-[ACP] + malonyl-[ACP] + H(+) = 3-oxodecanoyl-[ACP] + holo-[ACP] + CO2 [RHEA:41852]
  decanoyl-[ACP] + malonyl-[ACP] + H(+) = 3-oxododecanoyl-[ACP] + holo-[ACP] + CO2 [RHEA:41868]
  butanoyl-[ACP] + malonyl-[ACP] + H(+) = 3-oxohexanoyl-[ACP] + holo-[ACP] + CO2 [RHEA:41820]
  a 2,3-saturated acyl-[ACP] + NADP(+) = a (2E)-enoyl-[ACP] + NADPH + H(+) [RHEA:22564]
  (3R)-hydroxyhexadecanoyl-[ACP] = (2E)-hexadecenoyl-[ACP] + H2O [RHEA:41908]
  (3R)-hydroxydodecanoyl-[ACP] = (2E)-dodecenoyl-[ACP] + H2O [RHEA:41876]
  (2E)-butenoyl-[ACP] + NADPH + H(+) = butanoyl-[ACP] + NADP(+) [RHEA:41812]
  3-oxobutanoyl-[ACP] + NADPH + H(+) = (3R)-hydroxybutanoyl-[ACP] + NADP(+) [RHEA:41804]
  3-oxohexadecanoyl-[ACP] + NADPH + H(+) = (3R)-hydroxyhexadecanoyl-[ACP] + NADP(+) [RHEA:41904]
  (3R)-hydroxyoctanoyl-[ACP] = (2E)-octenoyl-[ACP] + H2O [RHEA:41844]
  3-oxooctanoyl-[ACP] + NADPH + H(+) = (3R)-hydroxyoctanoyl-[ACP] + NADP(+) [RHEA:41840]
  (3R)-hydroxyhexanoyl-[ACP] = (2E)-hexenoyl-[ACP] + H2O [RHEA:41828]
  3-oxodecanoyl-[ACP] + NADPH + H(+) = (3R)-hydroxydecanoyl-[ACP] + NADP(+) [RHEA:41856]
  (3R)-hydroxytetradecanoyl-[ACP] = (2E)-tetradecenoyl-[ACP] + H2O [RHEA:41892]
  3-oxohexanoyl-[ACP] + NADPH + H(+) = (3R)-hydroxyhexanoyl-[ACP] + NADP(+) [RHEA:41824]
  hexadecanoyl-[ACP] + malonyl-[ACP] + H(+) = 3-oxooctadecanoyl-[ACP] + holo-[ACP] + CO2 [RHEA:41916]
  (3R)-hydroxybutanoyl-[ACP] = (2E)-butenoyl-[ACP] + H2O [RHEA:41808]
  (2E)-decenoyl-[ACP] + NADPH + H(+) = decanoyl-[ACP] + NADP(+) [RHEA:41864]
  (2E)-dodecenoyl-[ACP] + NADPH + H(+) = dodecanoyl-[ACP] + NADP(+) [RHEA:41880]
  acetyl-[ACP] + malonyl-[ACP] + H(+) = 3-oxobutanoyl-[ACP] + holo-[ACP] + CO2 [RHEA:41800]
  3-oxotetradecanoyl-[ACP] + NADPH + H(+) = (3R)-hydroxytetradecanoyl-[ACP] + NADP(+) [RHEA:41888]
  (2E)-octenoyl-[ACP] + NADPH + H(+) = octanoyl-[ACP] + NADP(+) [RHEA:41848]
  (3R)-hydroxyoctadecanoyl-[ACP] = (2E)-octadecenoyl-[ACP] + H2O [RHEA:41924]
  (2E)-octadecenoyl-[ACP] + NADPH + H(+) = octadecanoyl-[ACP] + NADP(+) [RHEA:41928]
  (2E)-tetradecenoyl-[ACP] + NADPH + H(+) = tetradecanoyl-[ACP] + NADP(+) [RHEA:41896]
  3-oxododecanoyl-[ACP] + NADPH + H(+) = (3R)-hydroxydodecanoyl-[ACP] + NADP(+) [RHEA:41872]
  holo-[ACP] + acetyl-CoA = acetyl-[ACP] + CoA [RHEA:41788]
  3-oxooctadecanoyl-[ACP] + NADPH + H(+) = (3R)-hydroxyoctadecanoyl-[ACP] + NADP(+) [RHEA:41920]
  tetradecanoyl-[ACP] + H2O = tetradecanoate + holo-[ACP] + H(+) [RHEA:30123]
  hexadecanoyl-[ACP] + H2O = hexadecanoate + holo-[ACP] + H(+) [RHEA:41932]
  (2E)-hexenoyl-[ACP] + NADPH + H(+) = hexanoyl-[ACP] + NADP(+) [RHEA:41832]
  (2E)-hexadecenoyl-[ACP] + NADPH + H(+) = hexadecanoyl-[ACP] + NADP(+) [RHEA:41912]
Member: very-long-chain 3-oxoacyl-CoA synthase (EC 2.3.1.199). Genes: ELOVL4 (A0A3P9BC92), ELOVL7 (A0A3P9BDI1), ELOVL1 (A0A3P9BFJ7)
  a very-long-chain acyl-CoA + malonyl-CoA + H(+) = a very-long-chain 3-oxoacyl-CoA + CO2 + CoA [RHEA:32727]
Member: very-long-chain 3-oxoacyl-CoA synthase (EC 2.3.1.199). Genes: ELOVL6 (A0A3P9AW11)
  a very-long-chain acyl-CoA + malonyl-CoA + H(+) = a very-long-chain 3-oxoacyl-CoA + CO2 + CoA [RHEA:32727]
  hexadecanoyl-CoA + malonyl-CoA + H(+) = 3-oxooctadecanoyl-CoA + CO2 + CoA [RHEA:35315]
  (9Z)-octadecenoyl-CoA + malonyl-CoA + H(+) = 3-oxo-(11Z)-eicosenoyl-CoA + CO2 + CoA [RHEA:36511]
  (9Z,12Z)-octadecadienoyl-CoA + malonyl-CoA + H(+) = (11Z,14Z)-3-oxoicosa-11,14-dienoyl-CoA + CO2 + CoA [RHEA:36503]
  (9Z,12Z,15Z)-octadecatrienoyl-CoA + malonyl-CoA + H(+) = (11Z,14Z,17Z)-3-oxoeicosatrienoyl-CoA + CO2 + CoA [RHEA:36523]
  (9Z)-hexadecenoyl-CoA + malonyl-CoA + H(+) = 3-oxo-(11Z)-octadecenoyl-CoA + CO2 + CoA [RHEA:39675]
  dodecanoyl-CoA + malonyl-CoA + H(+) = 3-oxotetradecanoyl-CoA + CO2 + CoA [RHEA:60140]
  tetradecanoyl-CoA + malonyl-CoA + H(+) = 3-oxohexadecanoyl-CoA + CO2 + CoA [RHEA:39167]
Member: very-long-chain 3-oxoacyl-CoA synthase (EC 2.3.1.199). Genes: ELOVL6 (A0A3P9B651)
  a very-long-chain acyl-CoA + malonyl-CoA + H(+) = a very-long-chain 3-oxoacyl-CoA + CO2 + CoA [RHEA:32727]
  hexadecanoyl-CoA + malonyl-CoA + H(+) = 3-oxooctadecanoyl-CoA + CO2 + CoA [RHEA:35315]
  tetradecanoyl-CoA + malonyl-CoA + H(+) = 3-oxohexadecanoyl-CoA + CO2 + CoA [RHEA:39167]
  dodecanoyl-CoA + malonyl-CoA + H(+) = 3-oxotetradecanoyl-CoA + CO2 + CoA [RHEA:60140]
Member: [acyl-carrier-protein] S-malonyltransferase (EC 2.3.1.39). Genes: ENSMZEG00005004882.1 (A0A3P9B8T0), ENSMZEG00005018783.1 (A0A3P9CS50), ENSMZEG00005018766.1 (A0A3P9CSU2), ENSMZEG00005018775.1 (A0A3P9CTN2)
  holo-[ACP] + malonyl-CoA = malonyl-[ACP] + CoA [RHEA:41792]
Member: very-long-chain (3R)-3-hydroxyacyl-CoA dehydratase (EC 4.2.1.134). Genes: ENSMZEG00005001380.1 (A0A3P9AVM2), ENSMZEG00005012515.1 (A0A3P9C345), ENSMZEG00005015600.1 (A0A3P9CFI9), ENSMZEG00005018832.1 (A0A3P9CT30), ENSMZEG00005022009.1 (A0A3P9D5R8), ENSMZEG00005022607.1 (A0A3P9D6Z0)
  a very-long-chain (3R)-3-hydroxyacyl-CoA = a very-long-chain (2E)-enoyl-CoA + H2O [RHEA:45812]
  (3R)-hydroxyhexadecanoyl-CoA = (2E)-hexadecenoyl-CoA + H2O [RHEA:39159]

Pathway: fatty acid biosynthesis (lipid metabolism) in Maylandia zebra.
